A KEGG organism pathway
Organism: Pempheris klunzingeri (Eukaryotes > Animals > Fishes > other Teleostei)
Projected from a reference pathway through KEGG orthologs, so not all of it need apply to this organism.
Only part of this genome's gene assignments is listed here.

Interactions and regulation (reference wiring, genes placed by orthology)
* mfng group (mfng, lfng, rfng, 139199142 [FNG]) activates and inhibits notch1b group (notch1b, notch1a, notch2, notch3, 139224825 [NOTCH2]).
* notch1b group is linked to rbpjl/rbpjb/139225691 [RBPSUH] via Notch intracellular domain.
* rbpjl/rbpjb/139225691 [RBPSUH] induces expression of hes1 group (hes1, hes4, 139214388 [HES1], 139210036 [HES5], 139212129 [HES5]) and hey1 group (hey1, heyl, hey2, 139205518 [HEY]).
* rbpjl/rbpjb/139225691 [RBPSUH] binds snw1.
* dla group (dla, dlc, dld, dlb, dll4, 139211721 [DLL]) activates notch1b group.
* jag2b/139211612 [JAG2] activates and inhibits notch1b group.
* adam17a/adam17b activates notch1b group.
* numbl/numb inhibits notch1b group.
* itchb/itcha inhibits notch1b group by ubiquitination.
* The complex of aph1b + psen1/psen2 + psenen + ncstn activates notch1b group.
* crebbpa group (crebbpa, crebbpb, ep300b, ep300a, kat2b, kat2a) activates rbpjl/rbpjb/139225691 [RBPSUH].
* spen/139207441 [SPEN] inhibits rbpjl/rbpjb/139225691 [RBPSUH].
* ctbp2a group (ctbp2a, ctbp2l, 139207104 [CTBP], 139207366 [CTBP]) inhibits rbpjl/rbpjb/139225691 [RBPSUH].
* hes1/hes4/139214388 [HES1] inhibits rbpjl/rbpjb/139225691 [RBPSUH].
* tle3a group (tle3a, tle2b, tle2a, tle3b, 139203465 [GRO], 139204316 [GRO]) inhibits rbpjl/rbpjb/139225691 [RBPSUH].
* ncor2 inhibits rbpjl/rbpjb/139225691 [RBPSUH].
* atxn1l group (atxn1l, atxn1a, 139205201 [ATXN1], 139209970 [ATXN1]) inhibits rbpjl/rbpjb/139225691 [RBPSUH].

Genes
* notch1b (139203433): Notch 1 [K02599]
* notch1a (139218524): Notch 1 [K02599]
* 139207104: C-terminal binding protein [K04496; EC 1.1.1.428]
* 139207366: C-terminal binding protein [K04496; EC 1.1.1.428]
* ctbp2a (139210548): C-terminal binding protein [K04496; EC 1.1.1.428]
* ctbp2l (139219457): C-terminal binding protein [K04496; EC 1.1.1.428]
* tle3a (139200910): groucho [K04497]
* tle2b (139202268): groucho [K04497]
* tle2a (139202327): groucho [K04497]
* 139203465: groucho [K04497]
* 139204316: groucho [K04497]
* tle3b (139204999): groucho [K04497]
* crebbpa (139199388): E1A/CREB-binding protein [K04498; EC 2.3.1.48]
* crebbpb (139217348): E1A/CREB-binding protein [K04498; EC 2.3.1.48]
* ep300b (139217386): E1A/CREB-binding protein [K04498; EC 2.3.1.48]
* ep300a (139220401): E1A/CREB-binding protein [K04498; EC 2.3.1.48]
* psen1 (139211804): presenilin 1 [K04505; EC 3.4.23.-]
* psen2 (139199326): presenilin 2 [K04522; EC 3.4.23.-]
* itchb (139209191): E3 ubiquitin-protein ligase Itchy [K05632; EC 2.3.2.26]
* itcha (139210455): E3 ubiquitin-protein ligase Itchy [K05632; EC 2.3.2.26]
* 139199142: fringe [K05948; EC 2.4.1.222]
* mfng (139199361): fringe [K05948; EC 2.4.1.222]
* lfng (139216424): fringe [K05948; EC 2.4.1.222]
* rfng (139219747): fringe [K05948; EC 2.4.1.222]
* dla (139198667): delta [K06051]
* dlc (139199614): delta [K06051]
* dld (139202783): delta [K06051]
* 139211721: delta [K06051]
* dlb (139213018): delta [K06051]
* dll4 (139218138): delta [K06051]
* rbpjl (139214262): recombining binding protein suppressor of hairless [K06053]
* rbpjb (139222703): recombining binding protein suppressor of hairless [K06053]
* 139225691: recombining binding protein suppressor of hairless [K06053]
* hes1 (139202706): hairy and enhancer of split 1 [K06054]
* hes4 (139209633): hairy and enhancer of split 1 [K06054]
* 139214388: hairy and enhancer of split 1 [K06054]
* 139210036: transcription factor HES-5-like [K06055]
* 139212129: transcription factor HES-1-like [K06055]
* numbl (139200206): numb [K06057]
* numb (139211997): numb [K06057]
* adam17a (139211572): disintegrin and metalloproteinase domain-containing protein 17 [K06059; EC 3.4.24.86]
* adam17b (139217599): disintegrin and metalloproteinase domain-containing protein 17 [K06059; EC 3.4.24.86]
* kat2b (139215826): histone acetyltransferase [K06062; EC 2.3.1.48]
* kat2a (139216433): histone acetyltransferase [K06062; EC 2.3.1.48]
* snw1 (139218130): SNW domain-containing protein 1 [K06063]
* ncor2 (139204461): nuclear receptor co-repressor 2 [K06065]
* psenen (139204720): presenilin enhancer 2 [K06170]
* ncstn (139214684): nicastrin [K06171]
* aph1b (139204339): gamma-secretase subunit APH-1 [K06172]
* 139205518: hairy and enhancer of split related with YRPW motif [K09091]
* hey1 (139215482): hairy and enhancer of split related with YRPW motif [K09091]
* heyl (139216032): hairy and enhancer of split related with YRPW motif [K09091]
* hey2 (139218281): hairy and enhancer of split related with YRPW motif [K09091]
* notch2 (139202213): Notch 2 [K20994]
* 139224825: Notch 2 [K20994]
* notch3 (139216197): Notch 3 [K20995]
* 139211612: jagged-2 [K21635]
* jag2b (139217810): jagged-2 [K21635]
* atxn1l (139203803): ataxin-1 [K23616]
* 139205201: ataxin-1 [K23616]
* 139209970: ataxin-1 [K23616]
* atxn1a (139215948): ataxin-1 [K23616]
* 139207441: Msx2-interacting protein [K25100]
* spen (139210206): Msx2-interacting protein [K25100]

The pathway described above: Notch signaling pathway - Pempheris klunzingeri
KEGG pathway pklu04330
Class: Environmental Information Processing > Signal transduction
